Mycena alexandri CBHHK200 v1.0 (Mycale1)
========================================

Carbohydrate-active enzymes of this genome, by CAZy family (JGI protein ids).
Taxonomy ID: 1745969
Lineage: cellular organisms; Eukaryota; Opisthokonta; Fungi; Dikarya; Basidiomycota; Agaricomycotina; Agaricomycetes; Agaricomycetidae; Agaricales; Marasmiineae; Mycenaceae; Mycena
PMID: 38942024
Glycoside Hydrolases (GH) in 451 proteins; GlycosylTransferases (GT) in 130 proteins; Polysaccharide Lyases (PL) in 29 proteins; Carbohydrate Esterases (CE) in 68 proteins; Auxiliary Activitys (AA) in 204 proteins; Carbohydrate-Binding Modules (CBM) in 134 proteins

GH1 (3): 987402; 1253518; 1249534
GH2 (7): 493618; 1394430; 1067572; 1255074; 1285476; 715823; 1397690
GH3 (21): 949882; 1065983; 1060727; 1119727; 619619; 1247978; 1081317; 1347127; 1210666; 1291292; 522033; 1088507; 681730; 1068997; 514811; 558998; 1300899; 971188; 1220131; 1037484; 1239785
GH5 (31): 1147517; 365904; 477009; 1097624; 1099862; 1353889; 1206915; 1207659; 1034532; 1398353; 1046863; 1023356; 1061702; 1009358; 920944; 1134385; 1024683; 907461; 1128815; 1346582; 1355083; 1221081; 1403194; 1137109; 1337121; 927803; 252207; 1119440; 1221078; 1081314; 1398367
GH6 (1): 968691
GH7 (5): 1259746; 592229; 969865; 1269773; 1315487
GH7+CBM1 (5): 1257201; 1002088; 1047822; 1107117; 1213960
GH9 (1): 1059088
GH10 (1): 1061001
GH10+CBM1 (4): 1402414; 1202773; 472599; 1284611
GH11 (4): 1045500; 1211083; 1210514; 963487
GH11+CBM1 (1): 58899
GH12 (4): 1353070; 1042870; 948979; 1309327
GH13 (14): 1105087; 1074298; 939189; 1228306; 153885; 942597; 1346992; 1174920; 1393825; 961964; 1151332; 1393592; 1101939; 955719
GH13+CBM20 (3): 1368675; 946428; 958344
GH13+GH133 (1): 1072164
GH13+GT5 (1): 1387360
GH15 (1): 1076954
GH15+CBM20 (2): 1117214; 1137204
GH16 (40): 1291095; 1264154; 1251841; 1078083; 1091359; 1391628; 1146121; 340424; 237274; 1047096; 572439; 1085138; 1389330; 1303391; 389120; 74782; 1326212; 1017334; 1190976; 503540; 1278700; 1105315; 1107950; 1127790; 1176615; 674375; 1082059; 1065104; 279624; 1145572; 530588; 1025154; 965510; 1139264; 1073080; 1253710; 1040745; 1340094; 1174457; 1092051
GH17 (5): 1094527; 1336797; 1275834; 1068849; 1147351
GH18 (17): 1237458; 973044; 741580; 1206842; 1148050; 741676; 1214667; 1072792; 337085; 1069226; 1389758; 1389021; 1072780; 1105265; 954773; 654359; 1065101
GH18+CBM5 (3): 1198621; 652518; 1208620
GH18+CBM5+CBM5 (1): 83205
GH20 (4): 345879; 680377; 279648; 1091232
GH23 (1): 446613
GH24 (2): 101050; 711027
GH25 (2): 1109056; 1185486
GH27 (4): 1157360; 1078752; 435006; 1064863
GH27+CBMnc (2): 1158940; 1168251
GH28 (28): 1249648; 1261179; 527299; 1067946; 1209094; 1080403; 952267; 940155; 1054500; 966361; 1303456; 953580; 732044; 1118653; 19554; 506945; 966127; 1216160; 59995; 1231958; 1289006; 1073661; 1347195; 1255425; 1397663; 1052567; 1305455; 1030739
GH29 (5): 1224358; 1316333; 44676; 1107851; 1221630
GH30 (7): 1117433; 1391263; 1118421; 1211884; 1208203; 1313756; 529228
GH30+CBM1 (1): 1224178
GH31 (8): 1270717; 94791; 1122382; 1142324; 1104546; 1297518; 1060864; 455769
GH32 (1): 1084958
GH35 (9): 1036638; 1096668; 325130; 1369024; 971264; 1137705; 1286422; 1070804; 1277033
GH37 (2): 344808; 1130461
GH38 (4): 1268585; 1014653; 1223665; 1262635
GH39 (4): 1292433; 1236626; 1402348; 1387829
GH43 (5): 1174139; 990890; 1250446; 945005; 960959
GH43+CBM35 (4): 1322621; 1139154; 1253381; 1270787
GH43+CBM91 (4): 90445; 1363911; 1132171; 960499
GH43+CBMnc (3): 1148341; 1123330; 1079528
GH44 (1): 1063957
GH45 (2): 954680; 1065782
GH47 (21): 974340; 971112; 1145192; 1144297; 1063258; 939084; 1158906; 1101289; 1260015; 1216778; 1398290; 1237897; 1103992; 1387843; 1267621; 1264120; 1260736; 939052; 1207293; 1207295; 971603
GH51 (4): 1124762; 48655; 633292; 1249562
GH53 (1): 1027732
GH54 (4): 973507; 1004245; 1176283; 1030735
GH54+CBM42 (5): 1229877; 1040848; 670320; 1235645; 177172
GH55 (7): 348360; 31749; 1029192; 1251333; 1365903; 1251334; 1212452
GH62+CBM1 (1): 222290
GH63 (1): 200316
GH67 (1): 1274782
GH71 (8): 1071825; 1265371; 1322671; 1221817; 1222780; 1397386; 1223274; 1107773
GH72+CBM43 (3): 1079171; 951826; 1293467
GH74 (2): 1339256; 1221341
GH74+CBM1 (1): 1076201
GH75 (2): 1099380; 1233846
GH76 (6): 1074147; 1354401; 1194095; 939512; 1330717; 1123340
GH76+GH55 (1): 1406351
GH78 (5): 1192363; 1190065; 965831; 947276; 1002778
GH79 (16): 1151009; 1207126; 1262545; 1092802; 1150095; 1101881; 966407; 1151015; 1001911; 1150089; 652985; 1221237; 1043127; 1256442; 1109322; 1099649
GH81+CBM92 (1): 1286918
GH85 (1): 1364567
GH88 (1): 944315
GH92 (7): 1139451; 1143723; 1127145; 1032107; 1400331; 1147440; 989303
GH93 (3): 1291043; 71900; 1399239
GH95 (2): 1315760; 227581
GH105 (3): 1081802; 172118; 1059154
GH115 (1): 143318
GH125 (5): 1125507; 1133812; 1403165; 1044911; 1095323
GH128 (10): 1209874; 138578; 1081930; 1151590; 1358101; 985644; 1212120; 1186835; 1221878; 1262721
GH131+CBM1 (1): 1362727
GH135 (10): 1333162; 743138; 1368550; 1305501; 1114557; 1181968; 1291380; 1146972; 884568; 1111575
GH140 (1): 1302178
GH152 (7): 1399969; 1002710; 1223074; 1011590; 1396605; 1208169; 1360893
GH154 (1): 510428
GH195 (1): 997603
GHnc (12): 940064; 1074442; 1322380; 450686; 1323338; 1337548; 435560; 210320; 19901; 36500; 1097367; 1127167
GT1 (14): 1097176; 1088400; 1208110; 1063110; 1147357; 431858; 1132549; 1391619; 688528; 1061252; 1252509; 440788; 1107243; 1082130
GT2 (19): 997420; 989466; 1146671; 1092116; 1288719; 1392300; 1114961; 1206364; 718154; 1394420; 1324472; 1147838; 1364157; 6350; 1005887; 1195582; 1220929; 1238842; 1255486
GT3 (1): 329589
GT4 (6): 37473; 1261183; 1080393; 1281057; 1061221; 1093699
GT8 (4): 1209406; 1254169; 1389551; 944400
GT15 (10): 119145; 1023662; 980623; 1116015; 1045229; 124435; 100936; 1091012; 923223; 495674
GT20 (5): 1256564; 1402773; 955778; 247412; 1107718
GT21 (1): 945864
GT22 (4): 935166; 1208698; 1248075; 1104542
GT24 (1): 1107454
GT31 (1): 1089969
GT32 (1): 985061
GT33 (1): 1092652
GT35 (4): 1329913; 1342042; 908672; 968862
GT39 (4): 1111819; 292436; 1028568; 1220904
GT48 (4): 1223065; 986920; 1125013; 1397083
GT49 (1): 316806
GT50 (1): 1024035
GT57 (2): 1071782; 9419
GT58 (1): 1061262
GT59 (1): 86309
GT66 (1): 1399260
GT69 (9): 662309; 973727; 1343649; 1265632; 1210141; 1087965; 1355513; 523874; 964977
GT76 (1): 950154
GT90 (4): 1115172; 1391488; 955480; 1032028
GTnc (28): 1178910; 1067805; 1079592; 1256376; 1090412; 1208602; 1086534; 1104378; 1145201; 1071236; 1158891; 1278508; 1042681; 1389550; 124650; 1395378; 997442; 715985; 1401817; 1071184; 1026652; 1387788; 1048007; 1079244; 668098; 1264362; 1074337; 1403896
PL1 (3): 129092; 1257808; 1088151
PL4 (2): 1085274; 1192776
PL8 (3): 1233774; 1359634; 1089649
PL14 (5): 1051776; 945903; 1065135; 1053434; 980863
PL14+PL14 (1): 114915
PL20 (2): 1140001; 1243247
PL26 (1): 1068776
PL35 (3): 1249568; 991871; 1075784
PL38 (7): 717570; 1188387; 273654; 1108061; 1052309; 1075916; 1261839
PL42 (1): 1073622
CE1+CBM1 (2): 1299473; 391561
CE4 (21): 1214224; 977563; 1402778; 1140149; 1221919; 1058591; 942339; 1091001; 1076610; 1256898; 1256554; 388961; 1394063; 1219436; 1139072; 1220882; 1402496; 1107703; 1094461; 1233808; 914140
CE4+CBM13 (2): 359392; 1259242
CE4+CBM13+CBM13+CBM13 (1): 1355506
CE4+CBM50+CBM50 (1): 1165158
CE5 (7): 1274805; 951886; 1049716; 1120494; 1069575; 1214286; 1402853
CE5+CBM1 (2): 1228285; 1249698
CE8 (7): 1398322; 1091370; 1396957; 1290982; 1387940; 1097690; 1120784
CE9 (1): 1151933
CE12 (3): 256623; 550807; 256631
CE15 (1): 1072334
CE15+CBM1 (1): 1266918
CE16 (8): 1145281; 1271010; 1238539; 1050065; 1319318; 1048281; 1128117; 1299855
CEnc (8): 1046409; 738272; 1102466; 1331828; 987936; 1206838; 1401304; 503417
AA1 (40): 1034310; 1007564; 1041940; 1050078; 1123217; 673656; 273019; 1313142; 1404843; 242729; 1143019; 1367088; 1392434; 1003026; 1338196; 1392429; 1094457; 1400921; 1254531; 977339; 150069; 1212980; 1324587; 1403397; 191498; 987755; 96933; 1041023; 1130352; 1302142; 1105340; 1277973; 987849; 1109210; 1266272; 1006114; 1258174; 742298; 1402689; 1357661
AA2 (22): 1222221; 998925; 1321401; 1395649; 1396295; 1342225; 1237254; 1401495; 1213878; 1261821; 1147261; 1368497; 403582; 1075230; 1138363; 1267891; 1310856; 1401349; 1262045; 1292463; 1266027; 1066510
AA3 (85): 987820; 1231513; 1110871; 1006156; 1395785; 954162; 1097036; 1262223; 1088804; 972764; 1066673; 1104409; 1144806; 998933; 1009326; 1394688; 1259230; 1146568; 1099126; 956689; 1222304; 1116936; 1085311; 1047534; 951143; 1110915; 1245172; 1208638; 1160012; 1123542; 1191311; 1313260; 1206656; 1063335; 89405; 1094724; 1328141; 1232791; 1066566; 1259155; 1222892; 464938; 1345605; 1275832; 1126163; 1241131; 329088; 1255561; 1040029; 965290; 1039709; 1078197; 1298205; 1398370; 1150009; 953578; 1146293; 1088896; 1212106; 1300909; 960315; 1341368; 132994; 1318272; 1238986; 1096619; 895528; 1066723; 1123993; 1127930; 1092891; 453458; 979446; 1315305; 1144784; 1118729; 1088773; 1146603; 1354419; 956198; 1249299; 1387926; 1238761; 1088609; 1082735
AA5 (22): 1327016; 1399624; 613991; 124736; 125338; 1298575; 1153712; 1258985; 1126840; 692622; 1395883; 1387466; 1257881; 219723; 966254; 1247132; 1265101; 1353163; 685845; 452539; 1033585; 1318912
AA6 (3): 1077387; 1063237; 1063181
AA7 (8): 954912; 1398569; 1038766; 1124386; 511931; 1101595; 1074662; 511938
AA8 (1): 1390794
AA8+AA3 (1): 1230810
AA9 (9): 991348; 1088918; 385455; 981285; 1397040; 935233; 956788; 1099164; 1106294
AA9+CBM1 (6): 1397039; 676980; 1209110; 1360907; 676970; 474809
AA12 (1): 1044021
AA14 (4): 922696; 1077845; 1181180; 1137733
AA16 (1): 998113
CBM1 (4): 1043755; 1182893; 1276822; 1263793
CBM1+CE16 (2): 1143061; 1119747
CBM1+CE3 (1): 1399022
CBM1+GH10 (2): 1220116; 1222972
CBM1+GH27 (1): 528685
CBM1+GH3 (1): 134850
CBM1+GH5 (6): 963450; 1014833; 1314656; 966176; 1013462; 1222405
CBM1+GH6 (1): 164219
CBM12 (1): 322104
CBM13 (17): 102252; 428222; 908631; 894645; 1043854; 1403829; 1024666; 958336; 1341843; 955408; 1250287; 1148611; 1259109; 395170; 1009039; 1364717; 1367110
CBM13+CBM13 (8): 331604; 540829; 972282; 1119215; 402553; 942204; 1304021; 1119211
CBM13+PL38 (1): 1187191
CBM18+GH16 (1): 1108889
CBM19 (1): 1260811
CBM21 (2): 1176720; 1228235
CBM48 (1): 17194
CBM48+GH13 (1): 1068846
CBM50 (4): 1051286; 414418; 967454; 1249631
CBM50+CBM50 (4): 1126281; 1067698; 961483; 1127803
CBM50+CBM50+CBM50+CBM50 (1): 271090
CBM52 (1): 1255597
CBM52+CBM52 (2): 1396119; 1242242
CBM67 (6): 1185381; 983647; 669436; 1108613; 669200; 983638
CBM67+CBM67 (4): 1092658; 1070215; 1228650; 1073713
CBM67+CBM67+GH78 (1): 33323